Organism: Saccharum spontaneum
Source: MapMan bin assignment (PLAZA 5.0)

EXO9 core (30):
Sspon.01G0033310-1A, Sspon.01G0033310-1P, Sspon.01G0033310-2D, Sspon.01G0033310-2P, Sspon.01G0033310-3P, Sspon.02G0002940-2C, Sspon.02G0002950-1A, Sspon.02G0002950-2D, Sspon.03G0009730-2C, Sspon.04G0000790-1A, Sspon.04G0000790-1P, Sspon.04G0000790-2B, Sspon.04G0010460-1A, Sspon.04G0010460-2C, Sspon.04G0010460-3D, Sspon.05G0001810-1A, Sspon.05G0021910-1B, Sspon.05G0021910-1T, Sspon.05G0021910-2D, Sspon.06G0002720-1A, Sspon.06G0002720-1P, Sspon.06G0002720-2C, Sspon.06G0002720-3D, Sspon.07G0006310-1A, Sspon.07G0006310-1T,
Sspon.07G0006310-3C, Sspon.08G0000450-1A, Sspon.08G0000450-1P, Sspon.08G0017200-1B, Sspon.08G0017200-2C

Associated co-factor activities (41):
Sspon.05G0000850-2D, Sspon.04G0017840-3D, Sspon.05G0004120-2D, Sspon.02G0006750-1A, Sspon.03G0021750-1P, Sspon.02G0028660-1A, Sspon.03G0021740-3C, Sspon.01G0003160-2B, Sspon.01G0003160-1A, Sspon.03G0009230-2C, Sspon.03G0002020-3P, Sspon.04G0025320-2C, Sspon.08G0013110-2D, Sspon.03G0031930-1B, Sspon.01G0003160-1P, Sspon.03G0002020-2P, Sspon.04G0017840-1A, Sspon.03G0022200-1A, Sspon.04G0025320-3D, Sspon.05G0004120-1A, Sspon.02G0006740-1A, Sspon.07G0021690-1B, Sspon.03G0022200-3D, Sspon.01G0057330-1D, Sspon.03G0002020-4D,
Sspon.02G0028660-4D, Sspon.06G0018220-1A, Sspon.03G0002020-1A, Sspon.01G0053580-1C, Sspon.02G0028660-3C, Sspon.03G0009240-1A, Sspon.01G0003160-3C, Sspon.08G0013110-1A, Sspon.02G0028660-2B, Sspon.01G0001780-2B, Sspon.07G0021690-2C, Sspon.03G0002020-1P, Sspon.04G0036470-1D, Sspon.01G0053590-1C, Sspon.04G0025320-1B, Sspon.03G0022200-2B

MapMan bin: RNA processing > RNA surveillance > exosome complex
Identifier: 16.4.1
Parent bin: RNA processing > RNA surveillance
Child terms with annotated genes: RNA processing > RNA surveillance > exosome complex > EXO9 core complex (30); RNA processing > RNA surveillance > exosome complex > associated co-factor activities (41)
